RNA biosynthesis > RNA polymerase II-dependent transcription > transcription co-activation > SAGA complex > SPT recruitment module > assembly platform component TRA1
Cucumis sativus, MapMan bin assignment (MapMan store resource 536)

Identifier: 15.3.4.3.3.1
Parent bin: RNA biosynthesis > RNA polymerase II-dependent transcription > transcription co-activation > SAGA complex > SPT recruitment module

Genes assigned to this bin (1):
- csav3_6g047090
